Pathway: Arginine biosynthesis - Metamycoplasma equirhinis
KEGG pathway meqr00220
Organism: Metamycoplasma equirhinis (Prokaryotes > Bacteria > Mycoplasmatota > Metamycoplasma)
The steps and any description are KEGG's general ones. This genome's genes are matched to them by orthology.
Class: Metabolism > Amino acid metabolism

Reactions
  Carbamoyl phosphate => L-Citrulline. Carbamoyl phosphate + L-Ornithine <=> Orthophosphate + L-Citrulline (R01398, EC 2.1.3.3). Catalysed by ornithine carbamoyltransferase: arcB (JPM7_1130).
  Ammonia <=> Carbamoyl phosphate. ATP + Ammonia + HCO3- <=> ADP + Carbamoyl phosphate + H2O (R00150, EC 2.7.2.2). Catalysed by carbamate kinase: JPM7_1140.
  L-Arginine <=> L-Citrulline. L-Arginine + H2O <=> L-Citrulline + Ammonia (R00552, EC 3.5.3.6). Catalysed by arginine deiminase: arcA1 (JPM7_1210).
